Ubiquinone biosynthesis in Amblyomma cajennense

Class: Cofactor biosynthesis. Proteins placed by automatic annotation (unreviewed entries).

Member: 4-hydroxy-3-methoxy-5-polyprenylbenzoate decarboxylase (EC 4.1.1.130). Genes: A0A023FNU8
  a 4-hydroxy-3-methoxy-5-(all-trans-polyprenyl)benzoate + H(+) = a 2-methoxy-6-(all-trans-polyprenyl)phenol + CO2 [RHEA:81179]
Other members. Genes: A0A023FP11
